Organism: Populus trichocarpa
Source: PlantGSEA

Genes (4):
- Potri.009G007200
- Potri.018G084800
- Potri.006G160600
- Potri.004G013200

Gene set: KEGG_LACTOYLGLUTATHIONE_LYASE
lactoylglutathione lyase
